Peroxisome - Periweissella cryptocerci
KEGG pathway wei04146
Organism: Periweissella cryptocerci (Prokaryotes > Bacteria > Bacilli > Periweissella)
Derived from the reference map by orthology, which does not show that the pathway is active here.
Only part of this genome's gene assignments is listed here.
Class: Cellular Processes > Transport and catabolism

## Genes
mvk (EQG49_01860): mevalonate kinase [K00869; EC 2.7.1.36]
